A KEGG organism pathway
Organism: Natrinema sp. J7-2 (Prokaryotes > Archaea > Methanobacteriota > Natrinema)
Derived from the reference map by orthology, which does not show that the pathway is active here.
Only part of this genome's gene assignments is listed here.

[Reaction sequence 1]
1) D-Glucose 1-phosphate => dTDP-glucose. dTTP + D-Glucose 1-phosphate <=> Diphosphate + dTDP-glucose (R02328, EC 2.7.7.24). Catalysed by glucose-1-phosphate thymidylyltransferase: NJ7G_1505, NJ7G_1731, NJ7G_3917, NJ7G_4096; UDP-N-acetylglucosamine diphosphorylase / glucose-1-phosphate thymidylyltransferase / UDP-N-acetylgalactosamine diphosphorylase / glucosamine-1-phosphate N-acetyltransferase / galactosamine-1-phosphate N-acetyltransferase: NJ7G_3629.
2) dTDP-glucose => dTDP-4-oxo-6-deoxy-D-glucose. dTDP-glucose <=> dTDP-4-oxo-6-deoxy-D-glucose + H2O (R06513, EC 4.2.1.46). Catalysed by dTDP-glucose 4,6-dehydratase: NJ7G_0138.
3) dTDP-4-oxo-6-deoxy-D-glucose <=> dTDP-4-dehydro-beta-L-rhamnose (R06514, EC 5.1.3.13). Catalysed by dTDP-4-dehydrorhamnose 3,5-epimerase: NJ7G_3918.
4) dTDP-4-dehydro-beta-L-rhamnose => dTDP-L-rhamnose. dTDP-L-rhamnose + NADP+ <=> dTDP-4-dehydro-beta-L-rhamnose + NADPH + H+ (R02777, EC 1.1.1.133). Catalysed by dTDP-4-dehydrorhamnose reductase: NJ7G_3920.

[Further reactions]
* D-Glucose 1-phosphate <=> D-Glucose 6-phosphate (R08639, EC 5.4.2.2). Catalysed by phosphomannomutase / phosphoglucomutase: NJ7G_0552.
* 1D-myo-Inositol 3-phosphate => myo-Inositol. 1D-myo-Inositol 3-phosphate + H2O <=> myo-Inositol + Orthophosphate (R01187, EC 3.1.3.25). Catalysed by myo-inositol-1(or 4)-monophosphatase: NJ7G_0919.
* myo-Inositol => 2,4,6/3,5-Pentahydroxycyclohexanone. myo-Inositol + NAD+ <=> 2,4,6/3,5-Pentahydroxycyclohexanone + NADH + H+ (R01183, EC 1.1.1.18). Catalysed by myo-inositol 2-dehydrogenase / D-chiro-inositol 1-dehydrogenase: NJ7G_1389.
* D-Glucose => D-Glucose 6-phosphate. ATP + D-Glucose <=> ADP + D-Glucose 6-phosphate (R00299, EC 2.7.1.2). Catalysed by glucokinase: NJ7G_2413.

Name of this pathway: Streptomycin biosynthesis - Natrinema sp. J7-2
KEGG pathway nat00521
Class: Metabolism > Biosynthesis of other secondary metabolites

[Modules complete in this genome]
* dTDP-L-Rha biosynthesis, Glc-1P => dTDP-L-Rha (M00793)
